A KEGG organism pathway
Organism: Urechidicola croceus (Prokaryotes > Bacteria > Bacteroidota > Urechidicola)
Derived from the reference map by orthology, which does not show that the pathway is active here.
Only part of this genome's gene assignments is listed here.

## Genes
* LPB138_04980: acetyl-CoA acetyltransferase [K00626; EC 2.3.1.9]
* LPB138_02890: glycoside hydrolase [K01179; EC 3.2.1.4]
* LPB138_13260: glycoside hydrolase [K01179; EC 3.2.1.4]
* LPB138_06640: glutamine synthetase [K01915; EC 6.3.1.2]
* LPB138_06645: glutamine synthetase [K01915; EC 6.3.1.2]
* LPB138_01530: hypothetical protein [K01991]
* LPB138_05475: cation transporter [K07787]
* LPB138_04640: hypothetical protein [K08738]
* LPB138_07730: C4-dicarboxylate ABC transporter permease [K11689]
* LPB138_09220: transporter [K12340]
* LPB138_12445: transporter [K12340]

The pathway described above: Two-component system - Urechidicola croceus
KEGG pathway lul02020
Class: Environmental Information Processing > Signal transduction
